MapMan bin: RNA processing > messenger ribonucleoparticle (mRNP) export > TREX/THO mRNP trafficking complex > regulatory mRNA export factor (SDE5)
Species: Olea europaea
Database: MapMan bin assignment (PLAZA 5.0)
Identifier: 16.10.1.5
Parent bin: RNA processing > messenger ribonucleoparticle (mRNP) export > TREX/THO mRNP trafficking complex

Genes assigned to this bin (3):
- Oeu019333.1
- Oeu045534.1
- Oeu011680.1
